Isopentenyl diphosphate biosynthesis via DXP pathway in Aeromicrobium terrae

Class: Isoprenoid biosynthesis. Proteins placed by automatic annotation (unreviewed entries).

Sub-pathway: isopentenyl diphosphate from 1-deoxy-D-xylulose 5-phosphate
Step 1 of 6: 1-deoxy-D-xylulose-5-phosphate reductoisomerase (EC 1.1.1.267). Genes: dxr (FHP06_06675, A0A5C8NIS2)
  2-C-methyl-D-erythritol 4-phosphate + NADP(+) = 1-deoxy-D-xylulose 5-phosphate + NADPH + H(+) [RHEA:13717]
Step 2 of 6: 2-C-methyl-D-erythritol 4-phosphate cytidylyltransferase (EC 2.7.7.60). Genes: ispD (FHP06_03845, A0A5C8NLC8)
  2-C-methyl-D-erythritol 4-phosphate + CTP + H(+) = 4-CDP-2-C-methyl-D-erythritol + diphosphate [RHEA:13429]
Step 3 of 6: 4-(cytidine 5'-diphospho)-2-C-methyl-D-erythritol kinase (EC 2.7.1.148). Genes: ispE (FHP06_05200, A0A5C8NM12)
  4-CDP-2-C-methyl-D-erythritol + ATP = 4-CDP-2-C-methyl-D-erythritol 2-phosphate + ADP + H(+) [RHEA:18437]
Step 4 of 6: 2-C-methyl-D-erythritol 2,4-cyclodiphosphate synthase (EC 4.6.1.12). Genes: ispF (FHP06_05975, A0A5C8NMU4)
  4-CDP-2-C-methyl-D-erythritol 2-phosphate = 2-C-methyl-D-erythritol 2,4-cyclic diphosphate + CMP [RHEA:23864]
Step 5 of 6: (E)-4-hydroxy-3-methylbut-2-enyl-diphosphate synthase (flavodoxin) (EC 1.17.7.3). Genes: ispG (FHP06_06665, A0A5C8NIV2)
  (2E)-4-hydroxy-3-methylbut-2-enyl diphosphate + oxidized [flavodoxin] + H2O + 2 H(+) = 2-C-methyl-D-erythritol 2,4-cyclic diphosphate + reduced [flavodoxin] [RHEA:43604]
Step 6 of 6: 4-hydroxy-3-methylbut-2-enyl diphosphate reductase (EC 1.17.7.4). Genes: ispH (FHP06_08710, A0A5C8NLZ4)
  isopentenyl diphosphate + 2 oxidized [2Fe-2S]-[ferredoxin] + H2O = (2E)-4-hydroxy-3-methylbut-2-enyl diphosphate + 2 reduced [2Fe-2S]-[ferredoxin] + 2 H(+) [RHEA:24488]
  dimethylallyl diphosphate + 2 oxidized [2Fe-2S]-[ferredoxin] + H2O = (2E)-4-hydroxy-3-methylbut-2-enyl diphosphate + 2 reduced [2Fe-2S]-[ferredoxin] + 2 H(+) [RHEA:24825]
